AGORA2 Helicobacter canis NCTC 12740: Heme synthesis
Organism: Helicobacter canis NCTC 12740
7 reactions and 6 genes.
Reactions are grouped by the subsystem they have in other AGORA2 strains.

- Fe2+ + Protoporphyrin -> 2 H+ + Protoheme in the cytoplasm. Ferrochelatase, Cytosol, encoded by HMPREF2087_RS02885. MetaNetX MNXR70157.
- L-Glutamate 1-semialdehyde <-> 5-Amino-4-oxopentanoate in the cytoplasm. glutamate-1-semialdehyde aminotransferase (EC 5.4.3.8), encoded by HMPREF2087_RS07760. MetaNetX MNXR2422.
- 2 5-Amino-4-oxopentanoate -> 2 H2O + H+ + Porphobilinogen in the cytoplasm. Porphobilinogen Synthase (EC 4.2.1.24), encoded by HMPREF2087_RS00385. Rhea 24067; KEGG R00036; MetaNetX MNXR103095.
- H2O + 4 Porphobilinogen -> Hydroxymethylbilane + 4 Ammonium in the cytoplasm. Hydroxymethylbilane Synthase (EC 2.5.1.61, 4.3.1.8), encoded by HMPREF2087_RS08335. Rhea 13188; KEGG R00084; MetaNetX MNXR100658.
- Hydroxymethylbilane -> H2O + Uroporphyrinogen III in the cytoplasm. Uroporphyrinogen-Iii Synthase (EC 4.2.1.75), encoded by HMPREF2087_RS04815. KEGG R03165; MetaNetX MNXR105139.
- 4 H+ + Uroporphyrinogen III -> 4 CO2 + Coproporphyrinogen III in the cytoplasm. Uroporphyrinogen Decarboxylase (Uroporphyrinogen Iii) (EC 4.1.1.37), encoded by HMPREF2087_RS04110. KEGG R03197; MetaNetX MNXR105140.
- UroporphyrinogenI + 4 H+ -> 4 CO2 + Coproporphyrinogen I in the cytoplasm. uroporphyrinogen decarboxylase (uroporphyrinogen I) (EC 4.1.1.37), encoded by HMPREF2087_RS04110. MetaNetX MNXR5289.